Ubiquinone and other terpenoid-quinone biosynthesis - Stenotrophomonas oahuensis
KEGG pathway sou00130
Organism: Stenotrophomonas oahuensis (Prokaryotes > Bacteria > other Gammaproteobacteria > Stenotrophomonas)
The steps and any description are KEGG's general ones. This genome's genes are matched to them by orthology.
Class: Metabolism > Metabolism of cofactors and vitamins

Ubiquinone (UQ), also called coenzyme Q, and plastoquinone (PQ) are electron carriers in oxidative phosphorylation and photosynthesis, respectively. The quinoid nucleus of ubiquinone is derived from the shikimate pathway; 4-hydroxybenzoate is directly formed from chorismate in bacteria, while it can be formed from either chorismate or tyrosine in yeast. The following biosynthesis of terpenoid moiety involves reactions of prenylation, decarboxylation, and three hydroxylations alternating with three methylations. The order of these reactions are somewhat different between bacteria and yeast. Phylloquinone (vitamin K1), menaquinone (vitamin K2), and tocopherol (vitamin E) are fat-soluble vitamins. Phylloquinone is a compound present in all photosynthetic plants serving as a cofactor for photosystem I-mediated electron transport. Menaquinone is an obligatory component of the electron-transfer pathway in bacteria.

Ubiquinone biosynthesis, prokaryotes, chorismate (+ polyprenyl-PP) => ubiquinol (module M00117, partly present)
Step 1: Chorismate <=> 4-Hydroxybenzoate. 4-Hydroxybenzoate + Pyruvate <=> Chorismate (R01302, EC 4.1.3.40). Catalysed by chorismate lyase / 3-hydroxybenzoate synthase: PDM29_06475.
Step 2: 4-Hydroxybenzoate + all-trans-Polyprenyl diphosphate => 4-Hydroxy-3-polyprenylbenzoate. all-trans-Polyprenyl diphosphate + 4-Hydroxybenzoate <=> 4-Hydroxy-3-polyprenylbenzoate + Diphosphate (R05000, EC 2.5.1.39). Catalysed by 4-hydroxybenzoate polyprenyltransferase: ubiA (PDM29_05840).
Step 3: 4-Hydroxy-3-polyprenylbenzoate => 2-Polyprenylphenol. Reaction R04985. No gene is listed for this step.
Step 4: 2-Polyprenylphenol => 2-Polyprenyl-6-hydroxyphenol. Reaction R08768. No gene is listed for this step.
Step 5: 2-Polyprenyl-6-hydroxyphenol => 2-Polyprenyl-6-methoxyphenol. 2-Polyprenyl-6-hydroxyphenol + S-Adenosyl-L-methionine <=> 2-Polyprenyl-6-methoxyphenol + S-Adenosyl-L-homocysteine (R08769, EC 2.1.1.222). Catalysed by 2-polyprenyl-6-hydroxyphenyl methylase / 3-demethylubiquinone-9 3-methyltransferase: ubiG (PDM29_00130).
Step 6: 2-Polyprenyl-6-methoxyphenol => 2-Methoxy-6-all-trans-polyprenyl-1,4-benzoquinol. 2-Polyprenyl-6-methoxyphenol + Oxygen <=> 2-Methoxy-6-all-trans-polyprenyl-1,4-benzoquinol + H2O (R12658, EC 1.14.13.-). Catalysed by 2-octaprenyl-6-methoxyphenol hydroxylase: ubiH (PDM29_11145).
Step 7: 2-Methoxy-6-all-trans-polyprenyl-1,4-benzoquinol => 5-Methoxy-2-methyl-3-(all-trans-polyprenyl)benzene-1,4-diol. S-Adenosyl-L-methionine + 2-Methoxy-6-all-trans-polyprenyl-1,4-benzoquinol <=> S-Adenosyl-L-homocysteine + 5-Methoxy-2-methyl-3-(all-trans-polyprenyl)benzene-1,4-diol (R09737, EC 2.1.1.201). Catalysed by demethylmenaquinone methyltransferase / 2-methoxy-6-polyprenyl-1,4-benzoquinol methylase: ubiE (PDM29_04140).
Step 8: 5-Methoxy-2-methyl-3-(all-trans-polyprenyl)benzene-1,4-diol => 3-Demethylubiquinol. 5-Methoxy-2-methyl-3-(all-trans-polyprenyl)benzene-1,4-diol + Reduced acceptor + Oxygen <=> 3-Demethylubiquinol + Acceptor + H2O (R12067, EC 1.14.99.60). Catalysed by 3-demethoxyubiquinol 3-hydroxylase: PDM29_11150; 3-demethoxyubiquinol 3-hydroxylase: coq7 (PDM29_05380).
Step 9: 3-Demethylubiquinol => Ubiquinol. S-Adenosyl-L-methionine + 3-Demethylubiquinol <=> S-Adenosyl-L-homocysteine + Ubiquinol (R12657, EC 2.1.1.64). Catalysed by 2-polyprenyl-6-hydroxyphenyl methylase / 3-demethylubiquinone-9 3-methyltransferase: ubiG.

Further reactions
* Chorismate <=> Isochorismate (R01717, EC 5.4.4.2). Catalysed by isochorismate synthase: PDM29_18420.
* 1,4-Dihydroxy-2-naphthoyl-CoA => 1,4-Dihydroxy-2-naphthoate. 1,4-Dihydroxy-2-naphthoyl-CoA + H2O <=> 1,4-Dihydroxy-2-naphthoate + CoA (R07262, EC 3.1.2.28). Catalysed by 1,4-dihydroxy-2-naphthoyl-CoA hydrolase: PDM29_07750.
* Demethylmenaquinol => Menaquinol. Demethylmenaquinol + S-Adenosyl-L-methionine <=> Menaquinol + S-Adenosyl-L-homocysteine (R09736, EC 2.1.1.163). Catalysed by demethylmenaquinone methyltransferase / 2-methoxy-6-polyprenyl-1,4-benzoquinol methylase: ubiE.
* Phylloquinone => Phylloquinol. Phylloquinone + NADH + H+ <=> Phylloquinol + NAD+ (R03816, EC 1.6.5.2). Catalysed by NAD(P)H dehydrogenase (quinone): wrbA (PDM29_11320).
* Links 2-Polyprenyl-3-methyl-6-methoxy-1,4-benzoquinone and 2-Polyprenyl-3-methyl-5-hydroxy-6-methoxy-1,4-benzoquinone. 2-Polyprenyl-3-methyl-6-methoxy-1,4-benzoquinone + Reduced acceptor + Oxygen <=> 2-Polyprenyl-3-methyl-5-hydroxy-6-methoxy-1,4-benzoquinone + Acceptor + H2O (R08775, EC 1.14.13.-). Catalysed by 3-demethoxyubiquinol 3-hydroxylase: PDM29_11150; 3-demethoxyubiquinol 3-hydroxylase: coq7.
* Menaquinone => Menaquinol. Menaquinone + H+ + NADH <=> Menaquinol + NAD+ (R02964, EC 1.6.5.2). Catalysed by NAD(P)H dehydrogenase (quinone): wrbA.
* 3-(4-Hydroxyphenyl)pyruvate => Homogentisate. 3-(4-Hydroxyphenyl)pyruvate + Oxygen <=> Homogentisate + CO2 (R02521, EC 1.13.11.27). Catalysed by 4-hydroxyphenylpyruvate dioxygenase: hppD (PDM29_05530).
* 2-Polyprenyl-6-methoxyphenol + Oxygen <=> 2-Polyprenyl-6-methoxy-1,4-benzoquinone + H2O (R08773, EC 1.14.13.-). Catalysed by 2-octaprenyl-6-methoxyphenol hydroxylase: ubiH.
* 2-Polyprenyl-6-methoxy-1,4-benzoquinone + S-Adenosyl-L-methionine <=> 2-Polyprenyl-3-methyl-6-methoxy-1,4-benzoquinone + S-Adenosyl-L-homocysteine (R08774). Catalysed by demethylmenaquinone methyltransferase / 2-methoxy-6-polyprenyl-1,4-benzoquinol methylase: ubiE.
